Organism: Miscanthus sinensis
Source: MapMan bin assignment (PLAZA 5.0)

NET-type nexus protein families (22):
Misin01G138300, Misin01G223700, Misin02G136600, Misin02G218300, Misin03G058500, Misin04G386800, Misin05G053700, Misin05G053900, Misin05G345700, Misin06G041000, Misin06G041200, Misin06G314700, Misin14G156300, Misin15G170800, Misin16G023000, Misin16G071900, Misin16G168500, Misin17G040500, Misin17G077800, Misin17G178100, MisinT006600, MisinT506000

MapMan bin: Cytoskeleton organisation > microfilament network > actin-membrane compartment interaction
Identifier: 20.2.5
Parent bin: Cytoskeleton organisation > microfilament network
Child terms with annotated genes: Cytoskeleton organisation > microfilament network > actin-membrane compartment interaction > NET-type actin-membrane nexus protein families (22)
